One subsystem of KBase model GCF_001021085.1, a genome-scale metabolic model of Candidatus Liberibacter africanus PTSAPSY: 8 reactions and 5 genes.
The model file names no subsystems; reactions are grouped by the subsystem or pathway that their identifiers have in BiGG, VMH, KEGG or MetaCyc, so a group may be only a fragment of its pathway.

reaction | equation | compartment | EC | gene rule | PMID
rxn03012 | L-2-Amino-6-oxopimelate -> H2O + H+ + tetrahydrodipicolinate | cytosol | 3.5.99.- | - | -
Succinyl-CoA:2,3,4,5-tetrahydropyridine-2,6-dicarboxylate N-succinyltransferase | CoA + N-Succinyl-L-2-amino-6-oxopimelate -> H2O + Succinyl-CoA + tetrahydrodipicolinate | cytosol | 2.3.1.117 | G293_RS02405 | -
N-Succinyl-LL-2,6-diaminoheptanedioate amidohydrolase | H2O + N-Succinyl-L-2,6-diaminopimelate <-> Succinate + LL-2,6-Diaminopimelate | cytosol | 3.5.1.18 | G293_RS02410 | -
LL-2,6-Diaminoheptanedioate 2-epimerase | LL-2,6-Diaminopimelate <-> meso-2,6-Diaminopimelate | cytosol | 5.1.1.7 | G293_RS01840 | -
UDP-N-acetylmuramoyl-L-alanyl-D-glutamate:(L)-meso-2,6-diaminoheptanedioate gamma-ligase (ADP-forming) | ATP + meso-2,6-Diaminopimelate + UDP-N-acetylmuramoyl-L-alanyl-D-glutamate -> ADP + Phosphate + H+ + UDP-N-acetylmuramoyl-L-alanyl-D-gamma-glutamyl-meso-2-6-diaminopimelate | cytosol | 6.3.2.13 | G293_RS05185 | -
UDP-N-acetylmuramoyl-L-alanyl-D-glutamyl-meso-2,6-diaminoheptanedioate:D-alanyl-D-alanine ligase(ADP-forming) | ATP + Ala-Ala + UDP-N-acetylmuramoyl-L-alanyl-D-gamma-glutamyl-meso-2-6-diaminopimelate -> ADP + Phosphate + H+ + UDP-N-acetylmuramoyl-L-alanyl-D-glutamyl-6-carboxy-L-lysyl-D-alanyl- D-alanine | cytosol | 6.3.2.10, 6.3.2.15 | - | -
meso-2,6-diaminoheptanedioate carboxy-lyase (L-lysine-forming) | H+ + meso-2,6-Diaminopimelate -> CO2 + L-Lysine | cytosol | 4.1.1.20 | G293_RS01660 | -
2,3,4,5-Tetrahydrodipicolinate:NADP+ oxidoreductase | NADPH + H+ + Dihydrodipicolinate -> NADP + tetrahydrodipicolinate | cytosol | 1.3.1.26 | - | -

Subsystem: Lysine biosynthesis